# Protein homeostasis > ubiquitin-proteasome system > ubiquitin-fold protein conjugation > ubiquitin conjugation (ubiquitylation) > ubiquitin-conjugating E2 protein (UBC)

Organism: Acer truncatum
Source: MapMan bin assignment (PLAZA 5.0)

Genes assigned to this bin (15):
Atru.chr2.2168, Atru.chr13.397, Atru.chr6.2800, Atru.chr11.1904, Atru.chr6.1890, Atru.chr6.2178, Atru.chr8.916, Atru.chr5.517, Atru.chr3.733, Atru.chr9.2430, Atru.chr9.2160, Atru.chr1.4160, Atru.chr2.2171, Atru.chr4.3016, Atru.chr9.2303

Identifier: 19.2.2.1.3
Parent bin: Protein homeostasis > ubiquitin-proteasome system > ubiquitin-fold protein conjugation > ubiquitin conjugation (ubiquitylation)
